7,8-dihydroneopterin triphosphate biosynthesis in Flavihumibacter solisilvae

Class: Cofactor biosynthesis. Proteins placed by automatic annotation (unreviewed entries).

Sub-pathway: 7,8-dihydroneopterin triphosphate from GTP
Step 1 of 1: GTP cyclohydrolase I (EC 3.5.4.16). Genes: folE (OI18_18500, A0A0C1IS30)
  GTP + H2O = 7,8-dihydroneopterin 3'-triphosphate + formate + H(+) [RHEA:17473]
